A KEGG organism pathway
Organism: Raphanus sativus (radish) (Eukaryotes > Plants > Eudicots > Mustard family)
Projected from a reference pathway through KEGG orthologs, so not all of it need apply to this organism.

[Reaction sequence 1]
1) Pyruvate + Thiamin diphosphate => 2-(alpha-Hydroxyethyl)thiamine diphosphate. Pyruvate + Thiamin diphosphate <=> 2-(alpha-Hydroxyethyl)thiamine diphosphate + CO2 (R00014, EC 1.2.4.1). Catalysed by pyruvate dehydrogenase E1 component subunit alpha: 108811196, 108861116, 108827415, 108837983, 108845095, 108805636, 108862938, 130506883; pyruvate dehydrogenase E1 component subunit beta: 108818635, 108814335, 108823477, 108821740, 108828936, 108844195.
2) 2-(alpha-Hydroxyethyl)thiamine diphosphate + Enzyme N6-(lipoyl)lysine <=> [Dihydrolipoyllysine-residue acetyltransferase] S-acetyldihydrolipoyllysine + Thiamin diphosphate (R03270, EC 1.2.4.1). Catalysed by pyruvate dehydrogenase E1 component subunit alpha: 108811196, 108861116, 108827415, 108837983, 108845095, 108805636, 108862938, 130506883; pyruvate dehydrogenase E1 component subunit beta: 108818635, 108814335, 108823477, 108821740, 108828936, 108844195.
3) [Dihydrolipoyllysine-residue acetyltransferase] S-acetyldihydrolipoyllysine => Acetyl-CoA + Enzyme N6-(dihydrolipoyl)lysine. Acetyl-CoA + Enzyme N6-(dihydrolipoyl)lysine <=> CoA + [Dihydrolipoyllysine-residue acetyltransferase] S-acetyldihydrolipoyllysine (R02569, EC 2.3.1.12). Catalysed by pyruvate dehydrogenase E2 component (dihydrolipoyllysine-residue acetyltransferase): 108830454, 108823509, 108829816, 108805181, 108852020, 108854303, 108859807, 108861728, 130506420.
* Alternative to steps 1-3: Pyruvate => Acetyl-CoA. Pyruvate + CoA + NAD+ <=> Acetyl-CoA + CO2 + NADH + H+ (R00209, EC 1.2.1.104). Catalysed by pyruvate dehydrogenase E1 component subunit alpha: 108811196, 108861116, 108827415, 108837983, 108845095, 108805636, 108862938, 130506883; pyruvate dehydrogenase E1 component subunit beta: 108818635, 108814335, 108823477, 108821740, 108828936, 108844195; dihydrolipoyl dehydrogenase: 108816294, 108863067, 108835178, 108805246, 130502647; pyruvate dehydrogenase E2 component (dihydrolipoyllysine-residue acetyltransferase): 108830454, 108823509, 108829816, 108805181, 108852020, 108854303, 108859807, 108861728, 130506420.
4) Enzyme N6-(dihydrolipoyl)lysine <=> Enzyme N6-(lipoyl)lysine. Enzyme N6-(dihydrolipoyl)lysine + NAD+ <=> Enzyme N6-(lipoyl)lysine + NADH + H+ (R07618, EC 1.8.1.4). Catalysed by dihydrolipoyl dehydrogenase: 108816294, 108863067, 108835178, 108805246, 130502647.

[Reaction sequence 2]
1) Octanoyl-[acp] => [Lipoyl-carrier protein E2]-N6-octanoyl-L-lysine. Octanoyl-[acp] + Lipoyl-carrier protein E2 <=> [Lipoyl-carrier protein E2]-N6-octanoyl-L-lysine + Acyl-carrier protein (R12427, EC 2.3.1.181). Catalysed by lipoyl(octanoyl) transferase: 108820989, 108840193.
2) [Lipoyl-carrier protein E2]-N6-octanoyl-L-lysine => Enzyme N6-(dihydrolipoyl)lysine. [Lipoyl-carrier protein E2]-N6-octanoyl-L-lysine + [Fe-S] cluster scaffold protein carrying a [4Fe-4S]2+ cluster + 2 S-Adenosyl-L-methionine + 2 Reduced [2Fe-2S] ferredoxin + 8 H+ <=> Enzyme N6-(dihydrolipoyl)lysine + [Fe-S] cluster scaffold protein + 2 Hydrogen sulfide + 4 Fe2+ + 2 L-Methionine + 2 5'-Deoxyadenosine + 2 Oxidized [2Fe-2S] ferredoxin (R12423, EC 2.8.1.8). Catalysed by lipoyl synthase: 108821906, 108813189.
3) From the substrate of step 1: Octanoyl-[acp] => [Glycine cleavage system H]-N6-octanoyl-L-lysine. Octanoyl-[acp] + Glycine cleavage system H <=> [Glycine cleavage system H]-N6-octanoyl-L-lysine + Acyl-carrier protein (R12428, EC 2.3.1.181). Catalysed by lipoyl(octanoyl) transferase: 108820989, 108840193; lipoyl(octanoyl) transferase 2: 108807778.
4) [Glycine cleavage system H]-N6-octanoyl-L-lysine => Dihydrolipoylprotein. [Glycine cleavage system H]-N6-octanoyl-L-lysine + [Fe-S] cluster scaffold protein carrying a [4Fe-4S]2+ cluster + 2 S-Adenosyl-L-methionine + 2 Reduced [2Fe-2S] ferredoxin + 8 H+ <=> Dihydrolipoylprotein + [Fe-S] cluster scaffold protein + 2 Hydrogen sulfide + 4 Fe2+ + 2 L-Methionine + 2 5'-Deoxyadenosine + 2 Oxidized [2Fe-2S] ferredoxin (R12424, EC 2.8.1.8). Catalysed by lipoyl synthase: 108821906, 108813189.

[Reaction sequence 3]
1) Glycine + Lipoylprotein <=> [Protein]-S8-aminomethyldihydrolipoyllysine + CO2 (R03425, EC 1.4.4.2). Catalysed by glycine cleavage system P protein (glycine dehydrogenase): 108842181.
2) [Protein]-S8-aminomethyldihydrolipoyllysine + Tetrahydrofolate <=> Dihydrolipoylprotein + 5,10-Methylenetetrahydrofolate + Ammonia (R04125, EC 2.1.2.10). Catalysed by glycine cleavage system T protein (aminomethyltransferase): 108829191, 108820625, 130504090.
3) Dihydrolipoylprotein <=> Lipoylprotein. Dihydrolipoylprotein + NAD+ <=> Lipoylprotein + NADH + H+ (R03815, EC 1.8.1.4). Catalysed by dihydrolipoyl dehydrogenase: 108816294, 108863067, 108835178, 108805246, 130502647.
4) From the substrate of step 2: Glycine + Tetrahydrofolate => Ammonia + 5,10-Methylenetetrahydrofolate. Glycine + Tetrahydrofolate + NAD+ <=> 5,10-Methylenetetrahydrofolate + Ammonia + CO2 + NADH + H+ (R01221, EC 1.4.1.27). Catalysed by glycine cleavage system P protein (glycine dehydrogenase): 108842181; dihydrolipoyl dehydrogenase: 108816294, 108863067, 108835178, 108805246, 130502647; glycine cleavage system T protein (aminomethyltransferase): 108829191, 108820625, 130504090; glycine cleavage system H protein: 108823102, 108856728, 108850937, 108813838, 108854548, 108813441.

[Further reactions]
* Links Enzyme N6-(dihydrolipoyl)lysine + 2-Methylpropanoyl-CoA and [Dihydrolipoyllysine-residue (2-methylpropanoyl)transferase] S-(2-methylpropanoyl)dihydrolipoyllysine. 2-Methylpropanoyl-CoA + Enzyme N6-(dihydrolipoyl)lysine <=> CoA + [Dihydrolipoyllysine-residue (2-methylpropanoyl)transferase] S-(2-methylpropanoyl)dihydrolipoyllysine (R02662, EC 2.3.1.168). Catalysed by 2-oxoisovalerate dehydrogenase E2 component (dihydrolipoyl transacylase): 108862022.
* Links Enzyme N6-(dihydrolipoyl)lysine + (S)-2-Methylbutanoyl-CoA and [Dihydrolipoyllysine-residue (2-methylpropanoyl)transferase] S-(2-methylbutanoyl)dihydrolipoyllysine. (S)-2-Methylbutanoyl-CoA + Enzyme N6-(dihydrolipoyl)lysine <=> CoA + [Dihydrolipoyllysine-residue (2-methylpropanoyl)transferase] S-(2-methylbutanoyl)dihydrolipoyllysine (R03174, EC 2.3.1.168). Catalysed by 2-oxoisovalerate dehydrogenase E2 component (dihydrolipoyl transacylase): 108862022.
* Links Enzyme N6-(dihydrolipoyl)lysine + 3-Methylbutanoyl-CoA and [Dihydrolipoyllysine-residue (2-methylpropanoyl)transferase] S-(3-methylbutanoyl)dihydrolipoyllysine. 3-Methylbutanoyl-CoA + Enzyme N6-(dihydrolipoyl)lysine <=> CoA + [Dihydrolipoyllysine-residue (2-methylpropanoyl)transferase] S-(3-methylbutanoyl)dihydrolipoyllysine (R04097, EC 2.3.1.168). Catalysed by 2-oxoisovalerate dehydrogenase E2 component (dihydrolipoyl transacylase): 108862022.
* 2-Oxoglutarate + Thiamin diphosphate => 3-Carboxy-1-hydroxypropyl-ThPP. 2-Oxoglutarate + Thiamin diphosphate <=> 3-Carboxy-1-hydroxypropyl-ThPP + CO2 (R00621, EC 1.2.4.2). Catalysed by 2-oxoglutarate dehydrogenase E1 component: 108817762, 108827996, 108858803.
* 3-Carboxy-1-hydroxypropyl-ThPP + Enzyme N6-(lipoyl)lysine <=> [Dihydrolipoyllysine-residue succinyltransferase] S-succinyldihydrolipoyllysine + Thiamin diphosphate (R03316, EC 1.2.4.2). Catalysed by 2-oxoglutarate dehydrogenase E1 component: 108817762, 108827996, 108858803.
* Links Thiamin diphosphate + 3-Methyl-2-oxobutanoic acid and 2-Methyl-1-hydroxypropyl-ThPP. 3-Methyl-2-oxobutanoic acid + Thiamin diphosphate <=> 2-Methyl-1-hydroxypropyl-ThPP + CO2 (R07599, EC 1.2.4.4). Catalysed by 2-oxoisovalerate dehydrogenase E1 component subunit alpha: 108812889, 108847455, 108821992, 130494349; 2-oxoisovalerate dehydrogenase E1 component subunit beta: 108822836, 108822837.
* Links 2-Methyl-1-hydroxypropyl-ThPP + Enzyme N6-(lipoyl)lysine and Thiamin diphosphate + [Dihydrolipoyllysine-residue (2-methylpropanoyl)transferase] S-(2-methylpropanoyl)dihydrolipoyllysine. 2-Methyl-1-hydroxypropyl-ThPP + Enzyme N6-(lipoyl)lysine <=> [Dihydrolipoyllysine-residue (2-methylpropanoyl)transferase] S-(2-methylpropanoyl)dihydrolipoyllysine + Thiamin diphosphate (R07600, EC 1.2.4.4). Catalysed by 2-oxoisovalerate dehydrogenase E1 component subunit alpha: 108812889, 108847455, 108821992, 130494349; 2-oxoisovalerate dehydrogenase E1 component subunit beta: 108822836, 108822837.
* Links Thiamin diphosphate + 4-Methyl-2-oxopentanoate and 3-Methyl-1-hydroxybutyl-ThPP. 4-Methyl-2-oxopentanoate + Thiamin diphosphate <=> 3-Methyl-1-hydroxybutyl-ThPP + CO2 (R07601, EC 1.2.4.4). Catalysed by 2-oxoisovalerate dehydrogenase E1 component subunit alpha: 108812889, 108847455, 108821992, 130494349; 2-oxoisovalerate dehydrogenase E1 component subunit beta: 108822836, 108822837.
* Links 3-Methyl-1-hydroxybutyl-ThPP + Enzyme N6-(lipoyl)lysine and Thiamin diphosphate + [Dihydrolipoyllysine-residue (2-methylpropanoyl)transferase] S-(3-methylbutanoyl)dihydrolipoyllysine. 3-Methyl-1-hydroxybutyl-ThPP + Enzyme N6-(lipoyl)lysine <=> [Dihydrolipoyllysine-residue (2-methylpropanoyl)transferase] S-(3-methylbutanoyl)dihydrolipoyllysine + Thiamin diphosphate (R07602, EC 1.2.4.4). Catalysed by 2-oxoisovalerate dehydrogenase E1 component subunit alpha: 108812889, 108847455, 108821992, 130494349; 2-oxoisovalerate dehydrogenase E1 component subunit beta: 108822836, 108822837.
* Links Thiamin diphosphate + (S)-3-Methyl-2-oxopentanoic acid and 2-Methyl-1-hydroxybutyl-ThPP. (S)-3-Methyl-2-oxopentanoic acid + Thiamin diphosphate <=> 2-Methyl-1-hydroxybutyl-ThPP + CO2 (R07603, EC 1.2.4.4). Catalysed by 2-oxoisovalerate dehydrogenase E1 component subunit alpha: 108812889, 108847455, 108821992, 130494349; 2-oxoisovalerate dehydrogenase E1 component subunit beta: 108822836, 108822837.
* Links 2-Methyl-1-hydroxybutyl-ThPP + Enzyme N6-(lipoyl)lysine and Thiamin diphosphate + [Dihydrolipoyllysine-residue (2-methylpropanoyl)transferase] S-(2-methylbutanoyl)dihydrolipoyllysine. 2-Methyl-1-hydroxybutyl-ThPP + Enzyme N6-(lipoyl)lysine <=> [Dihydrolipoyllysine-residue (2-methylpropanoyl)transferase] S-(2-methylbutanoyl)dihydrolipoyllysine + Thiamin diphosphate (R07604, EC 1.2.4.4). Catalysed by 2-oxoisovalerate dehydrogenase E1 component subunit alpha: 108812889, 108847455, 108821992, 130494349; 2-oxoisovalerate dehydrogenase E1 component subunit beta: 108822836, 108822837.
* [Dihydrolipoyllysine-residue succinyltransferase] S-glutaryldihydrolipoyllysine => Enzyme N6-(dihydrolipoyl)lysine + Glutaryl-CoA. Glutaryl-CoA + Enzyme N6-(dihydrolipoyl)lysine <=> CoA + [Dihydrolipoyllysine-residue succinyltransferase] S-glutaryldihydrolipoyllysine (R02571, EC 2.3.1.61). Catalysed by 2-oxoglutarate dehydrogenase E2 component (dihydrolipoamide succinyltransferase): 108827241, 108848112, 108833344.
* [Dihydrolipoyllysine-residue succinyltransferase] S-succinyldihydrolipoyllysine => Succinyl-CoA + Enzyme N6-(dihydrolipoyl)lysine. Succinyl-CoA + Enzyme N6-(dihydrolipoyl)lysine <=> CoA + [Dihydrolipoyllysine-residue succinyltransferase] S-succinyldihydrolipoyllysine (R02570, EC 2.3.1.61). Catalysed by 2-oxoglutarate dehydrogenase E2 component (dihydrolipoamide succinyltransferase): 108827241, 108848112, 108833344.

[Compounds on the reference map, across all species]
CO2; Ammonia; Pyruvate; Acetyl-CoA; 2-Oxoglutarate; Glycine; Thiamin diphosphate; Succinyl-CoA; Tetrahydrofolate; 3-Methyl-2-oxobutanoic acid; 5,10-Methylenetetrahydrofolate; 4-Methyl-2-oxopentanoate; 2-Oxoadipate; Glutaryl-CoA; 2-Methylpropanoyl-CoA; (S)-3-Methyl-2-oxopentanoic acid; [Protein]-S8-aminomethyldihydrolipoyllysine; Octanoyl-CoA; Lipoylprotein; Dihydrolipoate; 3-Methylbutanoyl-CoA; Dihydrolipoylprotein; 2-(alpha-Hydroxyethyl)thiamine diphosphate; 3-Carboxy-1-hydroxypropyl-ThPP; Octanoyl-[acp]; [Dihydrolipoyllysine-residue succinyltransferase] S-glutaryldihydrolipoyllysine; Octanoic acid; Enzyme N6-(lipoyl)lysine; Enzyme N6-(dihydrolipoyl)lysine; 3-Methyl-1-hydroxybutyl-ThPP; [Dihydrolipoyllysine-residue (2-methylpropanoyl)transferase] S-(3-methylbutanoyl)dihydrolipoyllysine; 2-Methyl-1-hydroxypropyl-ThPP; [Dihydrolipoyllysine-residue (2-methylpropanoyl)transferase] S-(2-methylpropanoyl)dihydrolipoyllysine; 2-Methyl-1-hydroxybutyl-ThPP; [Dihydrolipoyllysine-residue (2-methylpropanoyl)transferase] S-(2-methylbutanoyl)dihydrolipoyllysine; (S)-2-Methylbutanoyl-CoA; Lipoyl-AMP; (R)-Lipoate; [Dihydrolipoyllysine-residue succinyltransferase] S-succinyldihydrolipoyllysine; [Dihydrolipoyllysine-residue acetyltransferase] S-acetyldihydrolipoyllysine; [Glycine cleavage system H]-N6-octanoyl-L-lysine; [Lipoyl-carrier protein E2]-N6-octanoyl-L-lysine; Dihydrolipoyl-AMP; 4-Carboxy-1-hydroxybutyryl-ThPP

This pathway is Lipoic acid metabolism - Raphanus sativus (radish).
KEGG pathway rsz00785
Class: Metabolism > Metabolism of cofactors and vitamins

[Modules complete in this genome]
* Glycine cleavage system (M00621)
* Pyruvate oxidation, pyruvate => acetyl-CoA (M00307)
* Lipoic acid biosynthesis, plants and bacteria, octanoyl-ACP => dihydrolipoyl-E2/H (M00881)
* Lipoic acid biosynthesis, eukaryotes, octanoyl-ACP => dihydrolipoyl-H (M00882)

[Related pathways]
* Citrate cycle (TCA cycle); Fatty acid biosynthesis; Glycine, serine and threonine metabolism; Valine, leucine and isoleucine degradation; Lysine degradation; Pyruvate metabolism
